1,4-dihydroxy-2-naphthoate biosynthesis in Halococcus saccharolyticus DSM 5350

Class: Quinol/quinone metabolism. Proteins placed by automatic annotation (unreviewed entries).

Sub-pathway: 1,4-dihydroxy-2-naphthoate from chorismate
Step 2 of 7: 2-succinyl-5-enolpyruvyl-6-hydroxy-3-cyclohexene-1-carboxylic-acid synthase (EC 2.2.1.9). Genes: menD (C449_01586, M0MNV9)
  isochorismate + 2-oxoglutarate + H(+) = 5-enolpyruvoyl-6-hydroxy-2-succinyl-cyclohex-3-ene-1-carboxylate + CO2 [RHEA:25593]
Step 4 of 7: o-succinylbenzoate synthase (EC 4.2.1.113). Genes: menC (C449_01521, M0MP03)
  (1R,6R)-6-hydroxy-2-succinyl-cyclohexa-2,4-diene-1-carboxylate = 2-succinylbenzoate + H2O [RHEA:10196]
Step 6 of 7: 1,4-dihydroxy-2-naphthoyl-CoA synthase (EC 4.1.3.36). Genes: menB (C449_01561, M0MNV2)
  2-succinylbenzoyl-CoA + H(+) = 1,4-dihydroxy-2-naphthoyl-CoA + H2O [RHEA:26562]
